Organism: Acer truncatum
Source: MapMan bin assignment (PLAZA 5.0)

Genes assigned to this bin (1):
- Atru.chr9.1943

MapMan bin: Cell cycle organisation > cell cycle control > cyclin-dependent regulation > cyclin-dependent protein kinase complex > catalytic component CDKE
Identifier: 13.1.1.2.5
Parent bin: Cell cycle organisation > cell cycle control > cyclin-dependent regulation > cyclin-dependent protein kinase complex
